Translation factors in Desulfoglaeba alkanexedens ALDC

Genome GCF_005377625.1 (Thermodesulfobacteriota); 13 of 21 orthologous groups present.

- TufA, Translation elongation factor EF-Tu, a GTPase (COG0050): FDQ92_RS01880 (WP_137423029.1, 397 aa)
- Pth, Peptidyl-tRNA hydrolase (COG0193; EC 3.1.1.29): FDQ92_RS05435 (WP_137423638.1, 208 aa)
- PrfA, Protein chain release factor RF1 (COG0216): FDQ92_RS05330 (WP_137423620.1, 354 aa)
- Efp, Translation elongation factor P (EF-P)/translation initiation factor 5A (eIF-5A) (COG0231): FDQ92_RS00855 (WP_137422842.1, 193 aa)
- Tsf, Translation elongation factor EF-Ts (COG0264): FDQ92_RS04055 (WP_246041826.1, 198 aa)
- InfC, Translation initiation factor IF-3 (COG0290): FDQ92_RS14425 (WP_137425541.1, 170 aa)
- InfA, Translation initiation factor IF-1 (COG0361): FDQ92_RS01755 (WP_137423005.1, 73 aa)
- FusA, Translation elongation factor EF-G, a GTPase (COG0480): FDQ92_RS00895 (WP_137422850.1, 692 aa), FDQ92_RS01715 (WP_137422997.1, 683 aa), FDQ92_RS07665 (WP_137424031.1, 692 aa)
- InfB, Translation initiation factor IF-2, a GTPase (COG0532): FDQ92_RS01205 (WP_137422905.1, 948 aa)
- PrfB, Protein chain release factor PrfB (COG1186): FDQ92_RS08150 (WP_211341217.1, 376 aa)
- eRF1, Peptide chain release factor 1 (eRF1) (COG1503): FDQ92_RS03290 (WP_137423263.1, 386 aa)
- SelB, Selenocysteine-specific translation elongation factor SelB (COG3276): FDQ92_RS02235 (WP_137423088.1, 640 aa)
- PrfC, Peptide chain release factor RF-3 (COG4108): FDQ92_RS11530 (WP_137425033.1, 529 aa)
Not found in this genome: SUI1 (COG0023), SUI2 (COG1093), GCD2 (COG1184), GCD7 (COG1601), TIF6 (COG1976), EFB1 (COG2092), TEF1 (COG5256), GCD11 (COG5257)
